MapMan bin: Phytohormone action > ethylene > perception and signal transduction > signal transducer EIN2 kinase (CTR1)
Species: Vanilla planifolia
Database: MapMan bin assignment (PLAZA 5.0)
Identifier: 11.5.2.5
Parent bin: Phytohormone action > ethylene > perception and signal transduction

Genes assigned to this bin (1):
- HPP92_022958
